# Sme2.5_00126.1_g00006.1 targets

Organism: Solanum melongena
Source: PlantRegMap
Method: promoter scan with the factor's binding motif, no further support

Genes with the motif in their promoter (252):
Sme2.5_04438.1_g00003.1 Sme2.5_01086.1_g00001.1 Sme2.5_00002.1_g00007.1 Sme2.5_01528.1_g00005.1 Sme2.5_08851.1_g00003.1 Sme2.5_00608.1_g00001.1 Sme2.5_02096.1_g00010.1 Sme2.5_05545.1_g00001.1 Sme2.5_01530.1_g00002.1 Sme2.5_01087.1_g00001.1 Sme2.5_03341.1_g00001.1 Sme2.5_00062.1_g00021.1 Sme2.5_12760.1_g00001.1 Sme2.5_02980.1_g00004.1 Sme2.5_07987.1_g00001.1 Sme2.5_05247.1_g00006.1 Sme2.5_07234.1_g00002.1 Sme2.5_03749.1_g00001.1 Sme2.5_10293.1_g00001.1 Sme2.5_11304.1_g00002.1 Sme2.5_00984.1_g00005.1 Sme2.5_06702.1_g00004.1 Sme2.5_01339.1_g00007.1 Sme2.5_13596.1_g00001.1 Sme2.5_03994.1_g00004.1
Sme2.5_06055.1_g00005.1 Sme2.5_01258.1_g00003.1 Sme2.5_23390.1_g00001.1 Sme2.5_05328.1_g00004.1 Sme2.5_04902.1_g00003.1 Sme2.5_05856.1_g00002.1 Sme2.5_01058.1_g00006.1 Sme2.5_18367.1_g00001.1 Sme2.5_00779.1_g00013.1 Sme2.5_02944.1_g00005.1 Sme2.5_00116.1_g00008.1 Sme2.5_21114.1_g00001.1 Sme2.5_01852.1_g00004.1 Sme2.5_01201.1_g00007.1 Sme2.5_00940.1_g00013.1 Sme2.5_30578.1_g00001.1 Sme2.5_00556.1_g00002.1 Sme2.5_00209.1_g00009.1 Sme2.5_05207.1_g00006.1 Sme2.5_09887.1_g00003.1 Sme2.5_06451.1_g00002.1 Sme2.5_00249.1_g00010.1 Sme2.5_00223.1_g00008.1 Sme2.5_13539.1_g00002.1 Sme2.5_02431.1_g00004.1
Sme2.5_07486.1_g00002.1 Sme2.5_05893.1_g00005.1 Sme2.5_03509.1_g00004.1 Sme2.5_02899.1_g00001.1 Sme2.5_21786.1_g00002.1 Sme2.5_05885.1_g00004.1 Sme2.5_12868.1_g00001.1 Sme2.5_30135.1_g00001.1 Sme2.5_03745.1_g00003.1 Sme2.5_22209.1_g00001.1 Sme2.5_18464.1_g00001.1 Sme2.5_15175.1_g00001.1 Sme2.5_08043.1_g00003.1 Sme2.5_06858.1_g00001.1 Sme2.5_03098.1_g00001.1 Sme2.5_00210.1_g00009.1 Sme2.5_19834.1_g00001.1 Sme2.5_02809.1_g00014.1 Sme2.5_06427.1_g00003.1 Sme2.5_00271.1_g00001.1 Sme2.5_19714.1_g00001.1 Sme2.5_00487.1_g00002.1 Sme2.5_09119.1_g00005.1 Sme2.5_21451.1_g00001.1 Sme2.5_22653.1_g00001.1
Sme2.5_01516.1_g00004.1 Sme2.5_01852.1_g00007.1 Sme2.5_01848.1_g00010.1 Sme2.5_01525.1_g00005.1 Sme2.5_18358.1_g00003.1 Sme2.5_00006.1_g00046.1 Sme2.5_08498.1_g00005.1 Sme2.5_00076.1_g00015.1 Sme2.5_08511.1_g00002.1 Sme2.5_00182.1_g00021.1 Sme2.5_24823.1_g00001.1 Sme2.5_06059.1_g00003.1 Sme2.5_08989.1_g00005.1 Sme2.5_01379.1_g00009.1 Sme2.5_00721.1_g00004.1 Sme2.5_00112.1_g00040.1 Sme2.5_03713.1_g00003.1 Sme2.5_00861.1_g00012.1 Sme2.5_00190.1_g00013.1 Sme2.5_16270.1_g00001.1 Sme2.5_11498.1_g00002.1 Sme2.5_06564.1_g00012.1 Sme2.5_07145.1_g00005.1 Sme2.5_23136.1_g00001.1 Sme2.5_01417.1_g00003.1
Sme2.5_00837.1_g00007.1 Sme2.5_19715.1_g00002.1 Sme2.5_02421.1_g00003.1 Sme2.5_19434.1_g00001.1 Sme2.5_00002.1_g00042.1 Sme2.5_01492.1_g00003.1 Sme2.5_08275.1_g00002.1 Sme2.5_15664.1_g00002.1 Sme2.5_07192.1_g00002.1 Sme2.5_11401.1_g00004.1 Sme2.5_09787.1_g00001.1 Sme2.5_07309.1_g00004.1 Sme2.5_02709.1_g00002.1 Sme2.5_09852.1_g00001.1 Sme2.5_16477.1_g00001.1 Sme2.5_02266.1_g00008.1 Sme2.5_21216.1_g00001.1 Sme2.5_12203.1_g00002.1 Sme2.5_00353.1_g00003.1 Sme2.5_06606.1_g00003.1 Sme2.5_09366.1_g00004.1 Sme2.5_07145.1_g00004.1 Sme2.5_01511.1_g00006.1 Sme2.5_00289.1_g00005.1 Sme2.5_20906.1_g00002.1
Sme2.5_00204.1_g00022.1 Sme2.5_02817.1_g00004.1 Sme2.5_24015.1_g00001.1 Sme2.5_00371.1_g00012.1 Sme2.5_10173.1_g00002.1 Sme2.5_01895.1_g00011.1 Sme2.5_10290.1_g00002.1 Sme2.5_02383.1_g00002.1 Sme2.5_01771.1_g00002.1 Sme2.5_13240.1_g00001.1 Sme2.5_27860.1_g00001.1 Sme2.5_07688.1_g00002.1 Sme2.5_04020.1_g00004.1 Sme2.5_02000.1_g00019.1 Sme2.5_19997.1_g00001.1 Sme2.5_00176.1_g00007.1 Sme2.5_06386.1_g00003.1 Sme2.5_06386.1_g00002.1 Sme2.5_18854.1_g00002.1 Sme2.5_22881.1_g00001.1 Sme2.5_02676.1_g00003.1 Sme2.5_05629.1_g00001.1 Sme2.5_03489.1_g00007.1 Sme2.5_00997.1_g00009.1 Sme2.5_12233.1_g00003.1
Sme2.5_00100.1_g00001.1 Sme2.5_01249.1_g00007.1 Sme2.5_06429.1_g00002.1 Sme2.5_10076.1_g00001.1 Sme2.5_00378.1_g00014.1 Sme2.5_04864.1_g00005.1 Sme2.5_00048.1_g00005.1 Sme2.5_03614.1_g00008.1 Sme2.5_01501.1_g00006.1 Sme2.5_06270.1_g00001.1 Sme2.5_00953.1_g00005.1 Sme2.5_26298.1_g00001.1 Sme2.5_13300.1_g00003.1 Sme2.5_01311.1_g00008.1 Sme2.5_01066.1_g00004.1 Sme2.5_11079.1_g00001.1 Sme2.5_00988.1_g00002.1 Sme2.5_01114.1_g00009.1 Sme2.5_01559.1_g00006.1 Sme2.5_15334.1_g00004.1 Sme2.5_07606.1_g00002.1 Sme2.5_09268.1_g00003.1 Sme2.5_01447.1_g00009.1 Sme2.5_01214.1_g00005.1 Sme2.5_00226.1_g00038.1
Sme2.5_00614.1_g00002.1 Sme2.5_03670.1_g00002.1 Sme2.5_06315.1_g00001.1 Sme2.5_02811.1_g00004.1 Sme2.5_01528.1_g00006.1 Sme2.5_00975.1_g00009.1 Sme2.5_23468.1_g00001.1 Sme2.5_10174.1_g00001.1 Sme2.5_07384.1_g00003.1 Sme2.5_13874.1_g00005.1 Sme2.5_02415.1_g00007.1 Sme2.5_13868.1_g00002.1 Sme2.5_17587.1_g00002.1 Sme2.5_03489.1_g00006.1 Sme2.5_04155.1_g00001.1 Sme2.5_04251.1_g00006.1 Sme2.5_04960.1_g00001.1 Sme2.5_02857.1_g00011.1 Sme2.5_05824.1_g00005.1 Sme2.5_02427.1_g00004.1 Sme2.5_06289.1_g00005.1 Sme2.5_13780.1_g00001.1 Sme2.5_00112.1_g00025.1 Sme2.5_02730.1_g00001.1 Sme2.5_00229.1_g00012.1
Sme2.5_00210.1_g00008.1 Sme2.5_22833.1_g00001.1 Sme2.5_01750.1_g00004.1 Sme2.5_00937.1_g00002.1 Sme2.5_03289.1_g00002.1 Sme2.5_16856.1_g00001.1 Sme2.5_03925.1_g00006.1 Sme2.5_21088.1_g00001.1 Sme2.5_08464.1_g00002.1 Sme2.5_06884.1_g00003.1 Sme2.5_00625.1_g00003.1 Sme2.5_19010.1_g00002.1 Sme2.5_01036.1_g00009.1 Sme2.5_00163.1_g00003.1 Sme2.5_02056.1_g00004.1 Sme2.5_01480.1_g00001.1 Sme2.5_15276.1_g00003.1 Sme2.5_01821.1_g00002.1 Sme2.5_11247.1_g00002.1 Sme2.5_01670.1_g00009.1 Sme2.5_11320.1_g00002.1 Sme2.5_01455.1_g00013.1 Sme2.5_04717.1_g00002.1 Sme2.5_10620.1_g00001.1 Sme2.5_11842.1_g00001.1
Sme2.5_01578.1_g00005.1 Sme2.5_04756.1_g00002.1 Sme2.5_01463.1_g00010.1 Sme2.5_00975.1_g00005.1 Sme2.5_00907.1_g00007.1 Sme2.5_30168.1_g00001.1 Sme2.5_01446.1_g00002.1 Sme2.5_03392.1_g00002.1 Sme2.5_00467.1_g00001.1 Sme2.5_00628.1_g00009.1 Sme2.5_03600.1_g00001.1 Sme2.5_17199.1_g00001.1 Sme2.5_09662.1_g00003.1 Sme2.5_13157.1_g00003.1 Sme2.5_00176.1_g00012.1 Sme2.5_02557.1_g00005.1 Sme2.5_04143.1_g00007.1 Sme2.5_19073.1_g00001.1 Sme2.5_00416.1_g00008.1 Sme2.5_00048.1_g00015.1 Sme2.5_00572.1_g00014.1 Sme2.5_02475.1_g00009.1 Sme2.5_03640.1_g00004.1 Sme2.5_00236.1_g00003.1 Sme2.5_05628.1_g00001.1
Sme2.5_00556.1_g00001.1 Sme2.5_31090.1_g00001.1
